A KEGG organism pathway
Organism: Thiomicrorhabdus sediminis (Prokaryotes > Bacteria > other Gammaproteobacteria > Thiomicrorhabdus)
Genes are placed on KEGG's reference pathway by orthology. The organism may not use every step.

## Reaction sequence 1
1. Phosphatidate => CDP-diacylglycerol. CTP + Phosphatidate <=> Diphosphate + CDP-diacylglycerol (R01799, EC 2.7.7.41). Catalysed by phosphatidate cytidylyltransferase: FE785_05885.
2. CDP-diacylglycerol => Phosphatidylserine. CDP-diacylglycerol + L-Serine <=> CMP + Phosphatidylserine (R01800, EC 2.7.8.8). Catalysed by CDP-diacylglycerol---serine O-phosphatidyltransferase: pssA (FE785_08110).
3. Phosphatidylserine => Phosphatidylethanolamine. Phosphatidylserine <=> Phosphatidylethanolamine + CO2 (R02055, EC 4.1.1.65). Catalysed by phosphatidylserine decarboxylase: psd (FE785_06915).

## Further reactions
- sn-Glycerol 3-phosphate <=> Glycerone phosphate. sn-Glycerol 3-phosphate + NAD+ <=> Glycerone phosphate + NADH + H+ (R00842, EC 1.1.1.94). Catalysed by glycerol-3-phosphate dehydrogenase (NAD(P)+): FE785_09965.
- 1-Acyl-sn-glycerol 3-phosphate => Phosphatidate. Phosphatidate + CoA <=> 1-Acyl-sn-glycerol 3-phosphate + Acyl-CoA (R02241, EC 2.3.1.51). Catalysed by 1-acyl-sn-glycerol-3-phosphate acyltransferase: FE785_01930.
- sn-Glycerol 3-phosphate <=> Glycerone phosphate. sn-Glycerol 3-phosphate + NADP+ <=> Glycerone phosphate + NADPH + H+ (R00844, EC 1.1.1.94). Catalysed by glycerol-3-phosphate dehydrogenase (NAD(P)+): FE785_09965.
- sn-Glycerol 3-phosphate => 1-Acyl-sn-glycerol 3-phosphate. Acyl phosphate + sn-Glycerol 3-phosphate <=> 1-Acyl-sn-glycerol 3-phosphate + Orthophosphate (R12241, EC 2.3.1.275). Catalysed by acyl phosphate:glycerol-3-phosphate acyltransferase: plsY (FE785_09360).
- 2-Acyl-sn-glycero-3-phosphoethanolamine => Phosphatidylethanolamine. Acyl-[acyl-carrier protein] + 2-Acyl-sn-glycero-3-phosphoethanolamine <=> Acyl-carrier protein + Phosphatidylethanolamine (R04864, EC 2.3.1.40). Catalysed by acyl-[acyl-carrier-protein]-phospholipid O-acyltransferase / long-chain-fatty-acid--[acyl-carrier-protein] ligase: FE785_00305.
- CDP-diacylglycerol => Phosphatidylglycerophosphate. CDP-diacylglycerol + sn-Glycerol 3-phosphate <=> CMP + Phosphatidylglycerophosphate (R01801, EC 2.7.8.5). Catalysed by CDP-diacylglycerol---glycerol-3-phosphate 3-phosphatidyltransferase: pgsA (FE785_06265).
- Phosphatidylglycerophosphate => Phosphatidylglycerol. Phosphatidylglycerophosphate + H2O <=> Phosphatidylglycerol + Orthophosphate (R02029, EC 3.1.3.27). Catalysed by phosphatidylglycerophosphatase A: FE785_06905.

The pathway described above: Glycerophospholipid metabolism - Thiomicrorhabdus sediminis
KEGG pathway thig00564
Class: Metabolism > Lipid metabolism

## Modules complete in this genome
- Phosphatidylethanolamine (PE) biosynthesis, PA => PS => PE (M00093)
